Nitrotoluene degradation - Thermodesulfomicrobium sp. WS
KEGG pathway thew00633
Organism: Thermodesulfomicrobium sp. WS (Prokaryotes > Bacteria > Thermodesulfobacteriota > Thermodesulfomicrobium)
Genes are placed on KEGG's reference pathway by orthology. The organism may not use every step.
Class: Metabolism > Xenobiotics biodegradation and metabolism

Reactions
- 2,4-Diamino-6-nitrotoluene <=> 2,4-Diamino-6-hydroxylaminotoluene (R08034, EC 1.12.99.6). Catalysed by hydrogenase large subunit: TDMWS_05500; hydrogenase small subunit: hysB (TDMWS_05510).
- 2,4-Diamino-6-hydroxylaminotoluene <=> 2,4,6-Triaminotoluene (R08035, EC 1.8.1.22). Catalysed by dissimilatory sulfite reductase alpha subunit: dsvA (TDMWS_09240); dissimilatory sulfite reductase beta subunit: dsvB (TDMWS_09250).
